Organism: Triticum dicoccoides
Source: MapMan bin assignment (PLAZA 5.0)

Genes assigned to this bin (4):
TRIDC2AG026290, TRIDC3AG050400, LOC119277466, TRIDC2BG030650

MapMan bin: Cellular respiration > oxidative phosphorylation > alternative NAD(P)H dehydrogenase activities > type-II NAD(P)H dehydrogenase activities > NAD(P)H dehydrogenase (NDA)
Identifier: 2.4.2.1.1
Parent bin: Cellular respiration > oxidative phosphorylation > alternative NAD(P)H dehydrogenase activities > type-II NAD(P)H dehydrogenase activities
